Pathway: Taurine and hypotaurine metabolism - Methylobacterium tardum
KEGG pathway mtad00430
Organism: Methylobacterium tardum (Prokaryotes > Bacteria > Alphaproteobacteria > Methylobacterium)
Genes are placed on KEGG's reference pathway by orthology. The organism may not use every step.
Class: Metabolism > Metabolism of other amino acids

[Reactions]
- L-Glutamate => 2-Oxoglutarate. L-Glutamate + NAD+ + H2O <=> 2-Oxoglutarate + Ammonia + NADH + H+ (R00243, EC 1.4.1.2). Catalysed by glutamate dehydrogenase: M6G65_00405.
- Taurine => 5-L-Glutamyl-taurine. (5-L-Glutamyl)-peptide + Taurine <=> Peptide + 5-L-Glutamyl-taurine (R01687, EC 2.3.2.2). Catalysed by gamma-glutamyltranspeptidase / glutathione hydrolase: ggt (M6G65_08500), ggt (M6G65_29985).
